MapMan bin: Nucleotide metabolism > purines > catabolism > allantoinase
Species: Zostera marina
Database: MapMan bin assignment (PLAZA 5.0)
Identifier: 6.1.5.7
Parent bin: Nucleotide metabolism > purines > catabolism

Genes assigned to this bin (1):
- Zosma06g08860
